NADH repair

Organism: Vitis vinifera
Source: GrapeCyc enzyme list, placed on PMN pathways by enzyme name (computationally predicted pathway/genome database)

Identifier: PWY-6938
Pathway class: Generation of Precursor Metabolites and Energy
Evidence in the reference record: computational

Summary (from the reference record of this pathway):
Studies in the 1950's have shown that glyceraldehyde 3-phosphate dehydrogenase slowly catalyzes the formation of a hydrated form of NADH, called NADHX, from NADH [PMID 13174589]. The equilibrium of this hydration reaction is in favor (100/1) of the hydrated form [PMID 3061454], making the reaction virtually irreversible. In addition, NADHX can be formed spontaneously from NADH under slightly acidic conditions.

NADHX and NADPHX are inhibitors of several dehydrogenases [PMID 9851831] and it is thus important to eliminate them. This is achieved by the enzyme ATP-dependent NAD(P)H-hydrate dehydratase which has been originally described from yeast [Meinhart56]. Upon identification of the yeast enzyme it was found that homologs are found in the overwhelming majority of eukaryotes and prokaryotes. The human and yeast enzymes also accept (S)-NADPHX, with higher maximal activity [PMID 21994945].

Since both (R)-NADHX and (S)-NADHX are formed, but ATP-dependent NAD(P)H-hydrate dehydratase can only accept the S-form, the R form needs to be epimerized to the S-form before it can converted back to NADH. This is achieved by the enzyme NADHX epimerase [PMID 21994945].

While the two enzymes are encoded by two different genes in yeast and humans, in Escherichia coli a single bifunctional protein (encoded by the YjeF gene) is responsible for catalyzing both reactions. However, that protein differs from the eukaryotic proteins by using ADP rather than ATP to drive the dehydration reaction [PMID 21994945].

Reaction steps:
1. NADH + H2O => (R)-NADHX (RXN-12754; spontaneous)
2. (R)-NADHX => (S)-NADHX (EC 5.1.99.6; RXN-12752)
   enzyme: NADHX epimerase, encoded by Vitvi18g00490
3. NADH + H2O => (S)-NADHX (RXN-12753; spontaneous)
4. ATP + (S)-NADHX => H+ + phosphate + NADH + ADP (EC 4.2.1.93; 4.2.1.93-RXN)
   enzyme: ATP-dependent NADH-hydrate dehydratase, encoded by Vitvi05g00436
   follows step 2

Genes (2): Vitvi18g00490, Vitvi05g00436
